Upstream protein: Acsm3
Organism: Rattus norvegicus (translated from human by orthology)
Modification: phosphorylation
Evidence: text mining, prediction, high-throughput screens or automatic expansion of pathway diagrams; not curated as such by hand; the effect may be indirect

Proteins and sites reported downstream:
Nos1: Ser847 [REACH; PMID 25940762, 29152213]
Nos3: Ser1176 [REACH; PMID 23691311]